Chorismate biosynthesis in Rhodospira trueperi

Class: Metabolic intermediate biosynthesis. Proteins placed by automatic annotation (unreviewed entries).

Sub-pathway: chorismate from D-erythrose 4-phosphate and phosphoenolpyruvate
Step 2 of 7: 3-dehydroquinate synthase (EC 4.2.3.4). Genes: aroB (SAMN05421720_10270, A0A1G6YQB7)
  7-phospho-2-dehydro-3-deoxy-D-arabino-heptonate = 3-dehydroquinate + phosphate [RHEA:21968]
Step 3 of 7: 3-dehydroquinate dehydratase (EC 4.2.1.10). Genes: aroQ (SAMN05421720_104226, A0A1G7B445)
  3-dehydroquinate = 3-dehydroshikimate + H2O [RHEA:21096]
Step 4 of 7: shikimate dehydrogenase (NADP(+)) (EC 1.1.1.25). Genes: aroE (SAMN05421720_10648, A0A1G7CGF8)
  shikimate + NADP(+) = 3-dehydroshikimate + NADPH + H(+) [RHEA:17737]
Step 5 of 7: shikimate kinase (EC 2.7.1.71). Genes: aroK (SAMN05421720_10271, A0A1G6YQQ0)
  shikimate + ATP = 3-phosphoshikimate + ADP + H(+) [RHEA:13121]
Step 6 of 7: 3-phosphoshikimate 1-carboxyvinyltransferase (EC 2.5.1.19). Genes: aroA (SAMN05421720_104143, A0A1G7AYF3)
  3-phosphoshikimate + phosphoenolpyruvate = 5-O-(1-carboxyvinyl)-3-phosphoshikimate + phosphate [RHEA:21256]
Step 7 of 7: chorismate synthase (EC 4.2.3.5). Genes: aroC (SAMN05421720_10593, A0A1G7BLU8)
  5-O-(1-carboxyvinyl)-3-phosphoshikimate = chorismate + phosphate [RHEA:21020]
